Organism: Mycobacterium asiaticum. Proteins placed by automatic annotation (unreviewed entries).

Member: phosphoenolpyruvate carboxykinase (GTP) (EC 4.1.1.32). Genes: pckG (A5636_07140, A0A1A3MZA8)
  oxaloacetate + GTP = phosphoenolpyruvate + GDP + CO2 [RHEA:10388]
Member: fructose-bisphosphatase (EC 3.1.3.11). Genes: A5636_13645 (A0A1A3MNL6)
  beta-D-fructose 1,6-bisphosphate + H2O = beta-D-fructose 6-phosphate + phosphate [RHEA:11064]
Member: glucose-6-phosphate isomerase (EC 5.3.1.9). Genes: pgi (A5636_13465, A0A1A3MSH1)
  alpha-D-glucose 6-phosphate = beta-D-fructose 6-phosphate [RHEA:11816]
Member: triose-phosphate isomerase (EC 5.3.1.1). Genes: tpiA (A5636_12570, A0A1A3MQM5)
  D-glyceraldehyde 3-phosphate = dihydroxyacetone phosphate [RHEA:18585]
Member: pyruvate carboxylase (EC 6.4.1.1). Genes: A5636_19685 (A0A1A3N9Z8)
  hydrogencarbonate + pyruvate + ATP = oxaloacetate + ADP + phosphate + H(+) [RHEA:20844]

Pathway: gluconeogenesis (carbohydrate biosynthesis) in Mycobacterium asiaticum.
